Menaquinone biosynthesis in Zalophus californianus

Class: Quinol/quinone metabolism. Proteins placed by automatic annotation (unreviewed entries).

Member: 4-hydroxybenzoate polyprenyltransferase (EC 2.5.1.39). Genes: UBIAD1 (A0A6J2BEZ6)
  menadiol + (2E,6E,10E)-geranylgeranyl diphosphate = menaquinol-4 + diphosphate [RHEA:74083]
  all-trans-decaprenyl diphosphate + 4-hydroxybenzoate = 4-hydroxy-3-(all-trans-decaprenyl)benzoate + diphosphate [RHEA:44564]
